# Obp2b
Organism: Mus musculus (translated from human by orthology)
Evidence: text mining, prediction, high-throughput screens or automatic expansion of pathway diagrams; not curated as such by hand
Identifier: A2BHR0

Text-mined or predicted regulation:
Transcription factors without a cited paper, each regulates transcription of Obp2b: Ctcf, Egr1, Ets1, Fos, Foxa1, Gata3, Prdm14, Stat1 [PAZAR, DoRothEA confidence D]